Lipoic acid metabolism - Brevibacterium sp. CS2
KEGG pathway bri00785
Organism: Brevibacterium sp. CS2 (Prokaryotes > Bacteria > Actinomycetota > Brevibacterium)
Derived from the reference map by orthology, which does not show that the pathway is active here.
Class: Metabolism > Metabolism of cofactors and vitamins

Pyruvate oxidation, pyruvate => acetyl-CoA (module M00307, complete in this genome)
(1) Pyruvate + Thiamin diphosphate => 2-(alpha-Hydroxyethyl)thiamine diphosphate. Pyruvate + Thiamin diphosphate <=> 2-(alpha-Hydroxyethyl)thiamine diphosphate + CO2 (R00014, EC 1.2.4.1). Catalysed by pyruvate dehydrogenase E1 component: FDF13_03370, aceE (FDF13_10520).
(2) 2-(alpha-Hydroxyethyl)thiamine diphosphate + Enzyme N6-(lipoyl)lysine <=> [Dihydrolipoyllysine-residue acetyltransferase] S-acetyldihydrolipoyllysine + Thiamin diphosphate (R03270, EC 1.2.4.1). Catalysed by pyruvate dehydrogenase E1 component: FDF13_03370, aceE.
(3) [Dihydrolipoyllysine-residue acetyltransferase] S-acetyldihydrolipoyllysine => Acetyl-CoA + Enzyme N6-(dihydrolipoyl)lysine. Acetyl-CoA + Enzyme N6-(dihydrolipoyl)lysine <=> CoA + [Dihydrolipoyllysine-residue acetyltransferase] S-acetyldihydrolipoyllysine (R02569, EC 2.3.1.12). Catalysed by pyruvate dehydrogenase E2 component (dihydrolipoyllysine-residue acetyltransferase): sucB (FDF13_10810).
- Alternative to steps 1-3: Pyruvate => Acetyl-CoA. Pyruvate + CoA + NAD+ <=> Acetyl-CoA + CO2 + NADH + H+ (R00209, EC 1.2.1.104). Catalysed by pyruvate dehydrogenase E1 component: FDF13_03370, aceE; dihydrolipoyl dehydrogenase: lpdA (FDF13_10815); pyruvate dehydrogenase E2 component (dihydrolipoyllysine-residue acetyltransferase): sucB.
(4) Enzyme N6-(dihydrolipoyl)lysine <=> Enzyme N6-(lipoyl)lysine. Enzyme N6-(dihydrolipoyl)lysine + NAD+ <=> Enzyme N6-(lipoyl)lysine + NADH + H+ (R07618, EC 1.8.1.4). Catalysed by dihydrolipoyl dehydrogenase: lpdA.

Glycine cleavage system (module M00621, partly present)
(1) Glycine + Lipoylprotein <=> [Protein]-S8-aminomethyldihydrolipoyllysine + CO2 (R03425, EC 1.4.4.2). Catalysed by glycine cleavage system P protein (glycine dehydrogenase): gcvP (FDF13_02650).
(2) [Protein]-S8-aminomethyldihydrolipoyllysine + Tetrahydrofolate <=> Dihydrolipoylprotein + 5,10-Methylenetetrahydrofolate + Ammonia. Reaction R04125. No gene is listed for this step.
(3) Dihydrolipoylprotein <=> Lipoylprotein. Dihydrolipoylprotein + NAD+ <=> Lipoylprotein + NADH + H+ (R03815, EC 1.8.1.4). Catalysed by dihydrolipoyl dehydrogenase: lpdA.
(4) From the substrate of step 2: Glycine + Tetrahydrofolate => Ammonia + 5,10-Methylenetetrahydrofolate. Glycine + Tetrahydrofolate + NAD+ <=> 5,10-Methylenetetrahydrofolate + Ammonia + CO2 + NADH + H+ (R01221, EC 1.4.1.27). Catalysed by glycine cleavage system P protein (glycine dehydrogenase): gcvP; dihydrolipoyl dehydrogenase: lpdA; glycine cleavage system H protein: gcvH (FDF13_02640), gcvH (FDF13_12745).

Further reactions
- Dihydrolipoylprotein => Enzyme N6-(dihydrolipoyl)lysine. Dihydrolipoylprotein + Lipoyl-carrier protein E2 <=> Glycine cleavage system H + Enzyme N6-(dihydrolipoyl)lysine (R12432, EC 2.3.1.204). Catalysed by lipoyl-[GcvH]:protein N-lipoyltransferase: FDF13_01185.
- Links Enzyme N6-(dihydrolipoyl)lysine + 2-Methylpropanoyl-CoA and [Dihydrolipoyllysine-residue (2-methylpropanoyl)transferase] S-(2-methylpropanoyl)dihydrolipoyllysine. 2-Methylpropanoyl-CoA + Enzyme N6-(dihydrolipoyl)lysine <=> CoA + [Dihydrolipoyllysine-residue (2-methylpropanoyl)transferase] S-(2-methylpropanoyl)dihydrolipoyllysine (R02662, EC 2.3.1.168). Catalysed by 2-oxoisovalerate dehydrogenase E2 component (dihydrolipoyl transacylase): FDF13_04385.
- Links Enzyme N6-(dihydrolipoyl)lysine + (S)-2-Methylbutanoyl-CoA and [Dihydrolipoyllysine-residue (2-methylpropanoyl)transferase] S-(2-methylbutanoyl)dihydrolipoyllysine. (S)-2-Methylbutanoyl-CoA + Enzyme N6-(dihydrolipoyl)lysine <=> CoA + [Dihydrolipoyllysine-residue (2-methylpropanoyl)transferase] S-(2-methylbutanoyl)dihydrolipoyllysine (R03174, EC 2.3.1.168). Catalysed by 2-oxoisovalerate dehydrogenase E2 component (dihydrolipoyl transacylase): FDF13_04385.
- Links Enzyme N6-(dihydrolipoyl)lysine + 3-Methylbutanoyl-CoA and [Dihydrolipoyllysine-residue (2-methylpropanoyl)transferase] S-(3-methylbutanoyl)dihydrolipoyllysine. 3-Methylbutanoyl-CoA + Enzyme N6-(dihydrolipoyl)lysine <=> CoA + [Dihydrolipoyllysine-residue (2-methylpropanoyl)transferase] S-(3-methylbutanoyl)dihydrolipoyllysine (R04097, EC 2.3.1.168). Catalysed by 2-oxoisovalerate dehydrogenase E2 component (dihydrolipoyl transacylase): FDF13_04385.
- 2-Oxoglutarate + Thiamin diphosphate => 3-Carboxy-1-hydroxypropyl-ThPP. 2-Oxoglutarate + Thiamin diphosphate <=> 3-Carboxy-1-hydroxypropyl-ThPP + CO2 (R00621, EC 1.2.4.2). Catalysed by multifunctional 2-oxoglutarate metabolism enzyme: FDF13_09300.
- 3-Carboxy-1-hydroxypropyl-ThPP + Enzyme N6-(lipoyl)lysine <=> [Dihydrolipoyllysine-residue succinyltransferase] S-succinyldihydrolipoyllysine + Thiamin diphosphate (R03316, EC 1.2.4.2). Catalysed by multifunctional 2-oxoglutarate metabolism enzyme: FDF13_09300.
- Links Thiamin diphosphate + 3-Methyl-2-oxobutanoic acid and 2-Methyl-1-hydroxypropyl-ThPP. 3-Methyl-2-oxobutanoic acid + Thiamin diphosphate <=> 2-Methyl-1-hydroxypropyl-ThPP + CO2 (R07599, EC 1.2.4.4). Catalysed by 2-oxoisovalerate dehydrogenase E1 component subunit alpha: pdhA (FDF13_04375); 2-oxoisovalerate dehydrogenase E1 component subunit beta: FDF13_04380.
- Links 2-Methyl-1-hydroxypropyl-ThPP + Enzyme N6-(lipoyl)lysine and Thiamin diphosphate + [Dihydrolipoyllysine-residue (2-methylpropanoyl)transferase] S-(2-methylpropanoyl)dihydrolipoyllysine. 2-Methyl-1-hydroxypropyl-ThPP + Enzyme N6-(lipoyl)lysine <=> [Dihydrolipoyllysine-residue (2-methylpropanoyl)transferase] S-(2-methylpropanoyl)dihydrolipoyllysine + Thiamin diphosphate (R07600, EC 1.2.4.4). Catalysed by 2-oxoisovalerate dehydrogenase E1 component subunit alpha: pdhA; 2-oxoisovalerate dehydrogenase E1 component subunit beta: FDF13_04380.
- Links Thiamin diphosphate + 4-Methyl-2-oxopentanoate and 3-Methyl-1-hydroxybutyl-ThPP. 4-Methyl-2-oxopentanoate + Thiamin diphosphate <=> 3-Methyl-1-hydroxybutyl-ThPP + CO2 (R07601, EC 1.2.4.4). Catalysed by 2-oxoisovalerate dehydrogenase E1 component subunit alpha: pdhA; 2-oxoisovalerate dehydrogenase E1 component subunit beta: FDF13_04380.
- Links 3-Methyl-1-hydroxybutyl-ThPP + Enzyme N6-(lipoyl)lysine and Thiamin diphosphate + [Dihydrolipoyllysine-residue (2-methylpropanoyl)transferase] S-(3-methylbutanoyl)dihydrolipoyllysine. 3-Methyl-1-hydroxybutyl-ThPP + Enzyme N6-(lipoyl)lysine <=> [Dihydrolipoyllysine-residue (2-methylpropanoyl)transferase] S-(3-methylbutanoyl)dihydrolipoyllysine + Thiamin diphosphate (R07602, EC 1.2.4.4). Catalysed by 2-oxoisovalerate dehydrogenase E1 component subunit alpha: pdhA; 2-oxoisovalerate dehydrogenase E1 component subunit beta: FDF13_04380.
- Links Thiamin diphosphate + (S)-3-Methyl-2-oxopentanoic acid and 2-Methyl-1-hydroxybutyl-ThPP. (S)-3-Methyl-2-oxopentanoic acid + Thiamin diphosphate <=> 2-Methyl-1-hydroxybutyl-ThPP + CO2 (R07603, EC 1.2.4.4). Catalysed by 2-oxoisovalerate dehydrogenase E1 component subunit alpha: pdhA; 2-oxoisovalerate dehydrogenase E1 component subunit beta: FDF13_04380.
- Links 2-Methyl-1-hydroxybutyl-ThPP + Enzyme N6-(lipoyl)lysine and Thiamin diphosphate + [Dihydrolipoyllysine-residue (2-methylpropanoyl)transferase] S-(2-methylbutanoyl)dihydrolipoyllysine. 2-Methyl-1-hydroxybutyl-ThPP + Enzyme N6-(lipoyl)lysine <=> [Dihydrolipoyllysine-residue (2-methylpropanoyl)transferase] S-(2-methylbutanoyl)dihydrolipoyllysine + Thiamin diphosphate (R07604, EC 1.2.4.4). Catalysed by 2-oxoisovalerate dehydrogenase E1 component subunit alpha: pdhA; 2-oxoisovalerate dehydrogenase E1 component subunit beta: FDF13_04380.
- [Dihydrolipoyllysine-residue succinyltransferase] S-succinyldihydrolipoyllysine => Succinyl-CoA + Enzyme N6-(dihydrolipoyl)lysine. Succinyl-CoA + Enzyme N6-(dihydrolipoyl)lysine <=> CoA + [Dihydrolipoyllysine-residue succinyltransferase] S-succinyldihydrolipoyllysine (R02570, EC 2.3.1.61). Catalysed by multifunctional 2-oxoglutarate metabolism enzyme: FDF13_09300.
- (R)-Lipoate => Lipoyl-AMP. ATP + (R)-Lipoate <=> Diphosphate + Lipoyl-AMP (R07770, EC 6.3.1.20). Catalysed by lipoate---protein ligase: FDF13_14030.
- Octanoic acid => [Lipoyl-carrier protein E2]-N6-octanoyl-L-lysine. ATP + Octanoic acid + Lipoyl-carrier protein E2 <=> [Lipoyl-carrier protein E2]-N6-octanoyl-L-lysine + AMP + Diphosphate (R12429, EC 6.3.1.20). Catalysed by lipoate---protein ligase: FDF13_14030.
- (R)-Lipoate => Lipoylprotein. ATP + (R)-Lipoate + Glycine cleavage system H <=> Lipoylprotein + AMP + Diphosphate (R12433, EC 6.3.1.20). Catalysed by lipoate---protein ligase: FDF13_14030.
- Dihydrolipoate => Dihydrolipoyl-AMP. ATP + Dihydrolipoate <=> Dihydrolipoyl-AMP + Diphosphate (R12434). Catalysed by lipoate---protein ligase: FDF13_14030.
- (R)-Lipoate => Enzyme N6-(lipoyl)lysine. ATP + (R)-Lipoate + Lipoyl-carrier protein E2 <=> Enzyme N6-(lipoyl)lysine + AMP + Diphosphate (R12449, EC 6.3.1.20). Catalysed by lipoate---protein ligase: FDF13_14030.

Compounds on the reference map, across all species
CO2; Ammonia; Pyruvate; Acetyl-CoA; 2-Oxoglutarate; Glycine; Thiamin diphosphate; Succinyl-CoA; Tetrahydrofolate; 3-Methyl-2-oxobutanoic acid; 5,10-Methylenetetrahydrofolate; 4-Methyl-2-oxopentanoate; 2-Oxoadipate; Glutaryl-CoA; 2-Methylpropanoyl-CoA; (S)-3-Methyl-2-oxopentanoic acid; [Protein]-S8-aminomethyldihydrolipoyllysine; Octanoyl-CoA; Lipoylprotein; Dihydrolipoate; 3-Methylbutanoyl-CoA; Dihydrolipoylprotein; 2-(alpha-Hydroxyethyl)thiamine diphosphate; 3-Carboxy-1-hydroxypropyl-ThPP; Octanoyl-[acp]; [Dihydrolipoyllysine-residue succinyltransferase] S-glutaryldihydrolipoyllysine; Octanoic acid; Enzyme N6-(lipoyl)lysine; Enzyme N6-(dihydrolipoyl)lysine; 3-Methyl-1-hydroxybutyl-ThPP; [Dihydrolipoyllysine-residue (2-methylpropanoyl)transferase] S-(3-methylbutanoyl)dihydrolipoyllysine; 2-Methyl-1-hydroxypropyl-ThPP; [Dihydrolipoyllysine-residue (2-methylpropanoyl)transferase] S-(2-methylpropanoyl)dihydrolipoyllysine; 2-Methyl-1-hydroxybutyl-ThPP; [Dihydrolipoyllysine-residue (2-methylpropanoyl)transferase] S-(2-methylbutanoyl)dihydrolipoyllysine; (S)-2-Methylbutanoyl-CoA; Lipoyl-AMP; (R)-Lipoate; [Dihydrolipoyllysine-residue succinyltransferase] S-succinyldihydrolipoyllysine; [Dihydrolipoyllysine-residue acetyltransferase] S-acetyldihydrolipoyllysine; [Glycine cleavage system H]-N6-octanoyl-L-lysine; [Lipoyl-carrier protein E2]-N6-octanoyl-L-lysine; Dihydrolipoyl-AMP; 4-Carboxy-1-hydroxybutyryl-ThPP

Modules complete in this genome
- Pyruvate oxidation, pyruvate => acetyl-CoA (M00307)

Related pathways
- Citrate cycle (TCA cycle); Fatty acid biosynthesis; Glycine, serine and threonine metabolism; Valine, leucine and isoleucine degradation; Lysine degradation; Pyruvate metabolism
